AMP biosynthesis via de novo pathway in Halogranum rubrum

Class: Purine metabolism. Proteins placed by automatic annotation (unreviewed entries).

Sub-pathway: AMP from IMP
Step 1 of 2: adenylosuccinate synthase (EC 6.3.4.4). Genes: purA (SAMN04487950_2473, A0A1I4F0Z3)
  IMP + L-aspartate + GTP = N(6)-(1,2-dicarboxyethyl)-AMP + GDP + phosphate + 2 H(+) [RHEA:15753]
Step 2 of 2: adenylosuccinate lyase (EC 4.3.2.2). Genes: SAMN04487950_2228 (A0A1I4EN60)
  N(6)-(1,2-dicarboxyethyl)-AMP = fumarate + AMP [RHEA:16853]
  (2S)-2-[5-amino-1-(5-phospho-beta-D-ribosyl)imidazole-4-carboxamido]succinate = 5-amino-1-(5-phospho-beta-D-ribosyl)imidazole-4-carboxamide + fumarate [RHEA:23920]
